# Pinene, camphor and geraniol degradation - Thauera sinica
KEGG pathway thk00907
Organism: Thauera sinica (Prokaryotes > Bacteria > Betaproteobacteria > Thauera)
The steps and any description are KEGG's general ones. This genome's genes are matched to them by orthology.
Class: Metabolism > Metabolism of terpenoids and polyketides

[Reactions]
3-Hydroxy-3-(4-methylpent-3-en-1-yl)glutaryl-CoA => 7-Methyl-3-oxo-6-octenoyl-CoA. 3-Hydroxy-3-(4-methylpent-3-en-1-yl)glutaryl-CoA <=> 7-Methyl-3-oxo-6-octenoyl-CoA + Acetate (R08090, EC 4.1.3.4). Catalysed by hydroxymethylglutaryl-CoA lyase: CCZ27_16540.
7-Methyl-3-oxo-6-octenoyl-CoA => 5-Methylhex-4-enoyl-CoA. 7-Methyl-3-oxo-6-octenoyl-CoA + CoA <=> 5-Methylhex-4-enoyl-CoA + Acetyl-CoA (R08091, EC 2.3.1.16). Catalysed by acetyl-CoA acyltransferase: CCZ27_16215.
(2E)-5-Methylhexa-2,4-dienoyl-CoA => 3-Hydroxy-5-methylhex-4-enoyl-CoA. (2E)-5-Methylhexa-2,4-dienoyl-CoA + H2O <=> 3-Hydroxy-5-methylhex-4-enoyl-CoA (R08093, EC 4.2.1.17). Catalysed by enoyl-CoA hydratase: CCZ27_00695.
5-Methyl-3-oxo-4-hexenoyl-CoA => 3-Methylcrotonyl-CoA. 5-Methyl-3-oxo-4-hexenoyl-CoA + CoA <=> 3-Methylcrotonyl-CoA + Acetyl-CoA (R08095, EC 2.3.1.16). Catalysed by acetyl-CoA acyltransferase: CCZ27_16215.
cis-2-Methyl-5-isopropylhexa-2,5-dienoyl-CoA => 3-Hydroxy-2,6-dimethyl-5-methylene-heptanoyl-CoA. cis-2-Methyl-5-isopropylhexa-2,5-dienoyl-CoA + H2O <=> 3-Hydroxy-2,6-dimethyl-5-methylene-heptanoyl-CoA (R06411, EC 4.2.1.17). Catalysed by enoyl-CoA hydratase: CCZ27_00695.
trans-2-Methyl-5-isopropylhexa-2,5-dienoyl-CoA => 3-Hydroxy-2,6-dimethyl-5-methylene-heptanoyl-CoA. trans-2-Methyl-5-isopropylhexa-2,5-dienoyl-CoA + H2O <=> 3-Hydroxy-2,6-dimethyl-5-methylene-heptanoyl-CoA (R06412, EC 4.2.1.17). Catalysed by enoyl-CoA hydratase: CCZ27_00695.
